# Influenza A - Pterocles gutturalis (yellow-throated sandgrouse)
KEGG pathway pguu05164
Organism: Pterocles gutturalis (yellow-throated sandgrouse) (Eukaryotes > Animals > Birds > other Neoaves)
Genes are placed on KEGG's reference pathway by orthology. The organism may not use every step.
Class: Human Diseases > Infectious disease: viral

Interactions and regulation (reference wiring, genes placed by orthology):
  TRIM25 activates RIGI by ubiquitination.
  RIGI activates 104470015 [MAVS].
  104470015 [MAVS] indirectly activates CHUK/IKBKB.
  104470015 [MAVS] activates TRAF3.
  CHUK/IKBKB phosphorylates NFKBIA.
  NFKBIA dissociates from 104469630 [NFKB1]/104470440 [NFKB1].
  104469630 [NFKB1]/104470440 [NFKB1] induces expression of IL1B, IL6, IL12A/IL12B, 104459635 [IL8]/104460427 [IL8]/104471684 [IL8], CCL5 and 104464582 [IFNA]/104472443 [IFNA].
  TRAF3 activates the complex of TBK1 + IKBKE.
  DNAJC3 inhibits EIF2AK2.
  EIF2AK2 phosphorylates EIF2S1.
  TLR4 activates TICAM1.
  TICAM1 indirectly activates CHUK/IKBKB.
  TLR7 activates MYD88.
  MYD88 activates 104461023 [IRAK4].
  104461023 [IRAK4] activates CHUK/IKBKB and CHUK.
  TLR3 activates TICAM1.
  IFIH1 activates 104470015 [MAVS].
  CALCOCO2 inhibits TBK1.
  104464582 [IFNA]/104472443 [IFNA] activates IFNAR1/IFNAR2.
  IFNAR1/IFNAR2 binds 104469294 [JAK1].
  104469294 [JAK1] activates STAT1 by phosphorylation.
  IFNG activates IFNGR2.
  IFNGR2 binds JAK2/104469294 [JAK1].
  JAK2/104469294 [JAK1] activates STAT1 by phosphorylation.
  104471583 [CASP1] indirectly activates IL1B and IL18.
  PIK3R1 group (PIK3R1, PIK3R3, PIK3CD, PIK3CA, 104470133 [PIK3R1_2_3], 104457866 [PIK3CA_B_D]) activates Phosphatidylinositol-3,4,5-trisphosphate.
  Phosphatidylinositol-3,4,5-trisphosphate activates AKT1/AKT3/104470295 [AKT].
  CIITA induces expression of 104470257 [MHC2]/104471989 [MHC2].
  FASLG activates 104467542 [TNFRSF6].
  104467542 [TNFRSF6] activates the complex of FADD + TRADD.
  The complex of FADD + TRADD activates CASP8/104459593 [CASP8].
  CASP8/104459593 [CASP8] activates 104458089 [BID] and CASP3.
  104458089 [BID] activates 104463478 [BAK].
  104463478 [BAK] activates 104462236 [CYC].
  104462236 [CYC] activates CASP9.
  CASP9 activates CASP3.
  RSAD2 inhibits FDPS.
  APAF1 activates CASP9.
  104459398 [MAP2K1]/104468104 [MAP2K2] activates MAPK1 by phosphorylation.

Genes:
  PLG (104471363): plasminogen [K01315; EC 3.4.21.7]
  104460841: LOW QUALITY PROTEIN: trypsin-like [K01312; EC 3.4.21.4]
  104463826: trypsin-2-like [K01312; EC 3.4.21.4]
  104467686: LOW QUALITY PROTEIN: trypsin-like [K01312; EC 3.4.21.4]
  TMPRSS2 (104470895): transmembrane protease serine 2 [K09633; EC 3.4.21.122]
  RNASEL (104465002): 2-5A-dependent ribonuclease [K01165]
  DNAJC3 (104470364): dnaJ homolog subfamily C member 3 [K09523]
  EIF2AK2 (104471549): interferon-induced, double-stranded RNA-activated protein kinase [K16195; EC 2.7.11.1]
  EIF2S1 (104459411): eukaryotic translation initiation factor 2 subunit 1 isoform X1 [K03237]
  TRIM25 (104467689): E3 ubiquitin/ISG15 ligase TRIM25 [K10652; EC 2.3.2.27]
  RIGI (104469262): LOW QUALITY PROTEIN: probable ATP-dependent RNA helicase DDX58 [K12646; EC 5.6.2.6]
  IFIH1 (104463330): interferon-induced helicase C domain-containing protein 1 [K12647; EC 5.6.2.6]
  NLRX1 (104470265): NLR family member X1 [K12653]
  104470015: LOW QUALITY PROTEIN: mitochondrial antiviral-signaling protein-like [K12648]
  CHUK (104457773): inhibitor of nuclear factor kappa-B kinase subunit alpha [K04467; EC 2.7.11.10]
  IKBKB (104458456): inhibitor of nuclear factor kappa-B kinase subunit beta [K07209; EC 2.7.11.10]
  NFKBIA (104463563): NF-kappa-B inhibitor alpha [K04734]
  104469630: nuclear factor NF-kappa-B p105 subunit-like [K02580]
  104470440: nuclear factor NF-kappa-B p105 subunit [K02580]
  CALCOCO2 (104460894): calcium-binding and coiled-coil domain-containing protein 2 [K21348]
  TLR3 (104462336): toll-like receptor 3 [K05401]
  TICAM1 (104462170): TIR domain-containing adapter molecule 1 [K05842]
  TRAF3 (104470835): TNF receptor-associated factor 3 isoform X1 [K03174]
  TBK1 (104459027): serine/threonine-protein kinase TBK1 [K05410; EC 2.7.11.10]
  IKBKE (104462132): inhibitor of nuclear factor kappa-B kinase subunit epsilon [K07211; EC 2.7.11.10]
  CREBBP (104458372): CREB-binding protein [K04498; EC 2.3.1.48]
  EP300 (104470743): histone acetyltransferase p300 [K04498; EC 2.3.1.48]
  TLR4 (104461937): toll-like receptor 4 [K10160]
  TLR7 (104460421): toll-like receptor 7 [K05404]
  MYD88 (104459630): myeloid differentiation primary response protein MyD88 [K04729]
  104461023: LOW QUALITY PROTEIN: interleukin-1 receptor-associated kinase 4-like [K04733; EC 2.7.11.1]
  IL1B (104467681): LOW QUALITY PROTEIN: interleukin-1 beta [K04519]
  IL6 (104459984): interleukin-6 [K05405]
  IL12A (104471462): interleukin-12 subunit alpha [K05406]
  IL12B (104465780): interleukin-12 subunit beta [K05425]
  104459635: interleukin-8-like [K10030]
  104460427: interleukin-8 isoform X1 [K10030]
  104471684: growth-regulated alpha protein-like [K10030]
  CCL5 (104466179): C-C motif chemokine 5 [K12499]
  104464582: interferon beta-like [K05414]
  104472443: interferon epsilon-like [K05414]
  IFNAR1 (104468783): interferon alpha/beta receptor 1 [K05130]
  IFNAR2 (104461533): interferon alpha/beta receptor 2 [K05131]
  104469294: LOW QUALITY PROTEIN: tyrosine-protein kinase JAK1-like [K11217; EC 2.7.10.2]
  STAT1 (104457917): LOW QUALITY PROTEIN: signal transducer and activator of transcription 1-alpha/beta [K11220]
  104470894: interferon-induced GTP-binding protein Mx-like [K14754]
  104465650: LOW QUALITY PROTEIN: double-stranded RNA-specific adenosine deaminase-like [K12968; EC 3.5.4.37]
  IFNG (104459797): interferon gamma [K04687]
  IFNGR2 (104459971): interferon gamma receptor 2 [K05133]
  JAK2 (104458049): tyrosine-protein kinase JAK2 [K04447; EC 2.7.10.2]
  CIITA (104460532): LOW QUALITY PROTEIN: MHC class II transactivator [K08060; EC 2.7.11.1]
  104470257: HLA class II histocompatibility antigen, DM beta chain-like [K06752]
  104471989: HLA class II histocompatibility antigen, DM alpha chain [K06752]
  104471583: caspase-1-like [K01370; EC 3.4.22.36]
  IL18 (104459607): interleukin-18 [K05482]
  PIK3R1 (104459755): phosphatidylinositol 3-kinase regulatory subunit alpha isoform X1 [K02649]
  PIK3R3 (104462451): phosphatidylinositol 3-kinase regulatory subunit gamma [K02649]
  104470133: phosphatidylinositol 3-kinase regulatory subunit beta-like [K02649]
  104457866: phosphatidylinositol 4,5-bisphosphate 3-kinase catalytic subunit beta isoform [K00922; EC 2.7.1.153]
  PIK3CD (104463569): phosphatidylinositol 4,5-bisphosphate 3-kinase catalytic subunit delta isoform [K00922; EC 2.7.1.153]
  PIK3CA (104466463): LOW QUALITY PROTEIN: phosphatidylinositol 4,5-bisphosphate 3-kinase catalytic subunit alpha isoform [K00922; EC 2.7.1.153]
  AKT1 (104458661): RAC-alpha serine/threonine-protein kinase [K04456; EC 2.7.11.1]
  AKT3 (104465343): RAC-gamma serine/threonine-protein kinase [K04456; EC 2.7.11.1]
  104470295: RAC-beta serine/threonine-protein kinase-like [K04456; EC 2.7.11.1]
  104466361: G1/S-specific cyclin-D3-like [K10152]
  104466740: cyclin-dependent kinase 6-like [K02091; EC 2.7.11.22]
  TNFSF10 (104463262): LOW QUALITY PROTEIN: tumor necrosis factor ligand superfamily member 10 [K04721]
  FASLG (104466139): tumor necrosis factor ligand superfamily member 6 [K04389]
  104467542: tumor necrosis factor receptor superfamily member 6-like [K04390]
  TRADD (104472257): tumor necrosis factor receptor type 1-associated DEATH domain protein [K03171]
  FADD (104460901): LOW QUALITY PROTEIN: FAS-associated death domain protein [K02373]
  104459593: caspase-8-like [K04398; EC 3.4.22.61]
  CASP8 (104467331): caspase-8 [K04398; EC 3.4.22.61]
  104458089: BH3-interacting domain death agonist-like [K04726]
  104463478: LOW QUALITY PROTEIN: bcl-2 homologous antagonist/killer-like [K14021]
  VDAC1 (104469646): voltage-dependent anion-selective channel protein 1 [K05862]
  104463451: ADP/ATP translocase 3 [K05863]
  104470004: ADP/ATP translocase 1 [K05863]
  104462236: cytochrome c [K08738]
  APAF1 (104457451): apoptotic protease-activating factor 1 [K02084]
  CASP9 (104470238): LOW QUALITY PROTEIN: caspase-9 [K04399; EC 3.4.22.62]
  CASP3 (104466977): caspase-3 [K02187; EC 3.4.22.56]
  CPSF4 (104462043): cleavage and polyadenylation specificity factor subunit 4 isoform X1 [K14404]
  PABPN1L (104459883): embryonic polyadenylate-binding protein 2 [K14396]
  NXT2 (104460079): NTF2-related export protein 2 isoform X1 [K14285]
  RAE1 (104467638): mRNA export factor [K14298]
  NUP98 (104466645): nuclear pore complex protein Nup98-Nup96 [K14297]
  RSAD2 (104465255): radical S-adenosyl methionine domain-containing protein 2 [K15045]
  FDPS (104463904): LOW QUALITY PROTEIN: farnesyl pyrophosphate synthase [K00787; EC 2.5.1.1, 2.5.1.10]
  104463528: protein kinase C alpha type [K02677; EC 2.7.11.13]
  104459398: dual specificity mitogen-activated protein kinase kinase 1 [K04368; EC 2.7.12.2]
  104468104: dual specificity mitogen-activated protein kinase kinase 2 [K04369; EC 2.7.12.2]
  MAPK1 (104459028): mitogen-activated protein kinase 1 [K04371; EC 2.7.11.24]
  104459850: actin, cytoplasmic 2-like [K05692]
  104460713: actin, cytoplasmic type 5 isoform X1 [K05692]
  104469616: LOW QUALITY PROTEIN: actin, cytoplasmic 1-like [K05692]
  RAB11A (104463604): ras-related protein Rab-11A [K07904]
  RAB11B (104467813): ras-related protein Rab-11B isoform X1 [K07905]
  XPO1 (104458346): exportin-1 [K14290]
  KPNA1 (104467112): importin subunit alpha-5 isoform X1 [K23940]
  104465673: importin subunit alpha-5-like [K15043]
  KPNA2 (104471564): importin subunit alpha-1 [K15043]
  KPNA5 (104458486): importin subunit alpha-6 isoform X1 [K15042]
  KPNA6 (104464928): importin subunit alpha-7 [K15042]
